A KEGG organism pathway
Organism: Petrimonas mucosa (Prokaryotes > Bacteria > Bacteroidota > Petrimonas)
Projected from a reference pathway through KEGG orthologs, so not all of it need apply to this organism.

## Reactions
1D-myo-Inositol 3-phosphate => myo-Inositol. 1D-myo-Inositol 3-phosphate + H2O <=> myo-Inositol + Orthophosphate (R01187, EC 3.1.3.25). Catalysed by myo-inositol-1(or 4)-monophosphatase: suhB (ING2E5A_2316).
Inositol 1-phosphate => myo-Inositol. Inositol 1-phosphate + H2O <=> myo-Inositol + Orthophosphate (R01185, EC 3.1.3.25). Catalysed by myo-inositol-1(or 4)-monophosphatase: suhB.
Glycerone phosphate => D-Glyceraldehyde 3-phosphate. D-Glyceraldehyde 3-phosphate <=> Glycerone phosphate (R01015, EC 5.3.1.1). Catalysed by triosephosphate isomerase (TIM): tpiA_1 (ING2E5A_1262), tpiA_3 (ING2E5A_2781).
myo-Inositol 4-phosphate => myo-Inositol. myo-Inositol 4-phosphate + H2O <=> myo-Inositol + Orthophosphate (R01186, EC 3.1.3.25). Catalysed by myo-inositol-1(or 4)-monophosphatase: suhB.

Name of this pathway: Inositol phosphate metabolism - Petrimonas mucosa
KEGG pathway pmuc00562
Class: Metabolism > Carbohydrate metabolism
